L-tryptophan biosynthesis in Hyphomonas adhaerens MHS-3

Class: Amino-acid biosynthesis. Proteins placed by automatic annotation (unreviewed entries).

Sub-pathway: L-tryptophan from chorismate
Step 1 of 5: anthranilate synthase (EC 4.1.3.27). Genes: trpE (HAD_13244, A0A069E1U7)
  chorismate + L-glutamine = anthranilate + pyruvate + L-glutamate + H(+) [RHEA:21732]
Step 2 of 5: anthranilate phosphoribosyltransferase (EC 2.4.2.18). Genes: trpD (HAD_13254, A0A069E1H4)
  N-(5-phospho-beta-D-ribosyl)anthranilate + diphosphate = 5-phospho-alpha-D-ribose 1-diphosphate + anthranilate [RHEA:11768]
Step 3 of 5: phosphoribosylanthranilate isomerase (EC 5.3.1.24). Genes: trpF (HAD_05215, A0A069E507)
  N-(5-phospho-beta-D-ribosyl)anthranilate = 1-(2-carboxyphenylamino)-1-deoxy-D-ribulose 5-phosphate [RHEA:21540]
Step 4 of 5: indole-3-glycerol-phosphate synthase (EC 4.1.1.48). Genes: trpC (HAD_13259, A0A069E7G0)
  1-(2-carboxyphenylamino)-1-deoxy-D-ribulose 5-phosphate + H(+) = (1S,2R)-1-C-(indol-3-yl)glycerol 3-phosphate + CO2 + H2O [RHEA:23476]
Step 5 of 5: tryptophan synthase (EC 4.2.1.20). Genes: trpB (HAD_05220, A0A069E485), trpA (HAD_05235, A0A069E4P7)
  (1S,2R)-1-C-(indol-3-yl)glycerol 3-phosphate + L-serine = D-glyceraldehyde 3-phosphate + L-tryptophan + H2O [RHEA:10532]
